Ubiquinone biosynthesis in Haemonchus contortus

Class: Cofactor biosynthesis. Proteins placed by automatic annotation (unreviewed entries).

Member: 2-methoxy-6-polyprenyl-1,4-benzoquinol methylase (EC 2.1.1.201). Genes: A0A7I5E910
  a 2-methoxy-6-(all-trans-polyprenyl)benzene-1,4-diol + S-adenosyl-L-methionine = a 5-methoxy-2-methyl-3-(all-trans-polyprenyl)benzene-1,4-diol + S-adenosyl-L-homocysteine + H(+) [RHEA:28286]
Member: 3-demethylubiquinol 3-O-methyltransferase (EC 2.1.1.64); polyprenyldihydroxybenzoate methyltransferase (EC 2.1.1.114). Genes: A0A7I4YK03
  a 3-demethylubiquinol + S-adenosyl-L-methionine = a ubiquinol + S-adenosyl-L-homocysteine + H(+) [RHEA:44380]
  a 3-demethylubiquinone + S-adenosyl-L-methionine = a ubiquinone + S-adenosyl-L-homocysteine [RHEA:81215]
  a 3,4-dihydroxy-5-(all-trans-polyprenyl)benzoate + S-adenosyl-L-methionine = a 4-hydroxy-3-methoxy-5-(all-trans-polyprenyl)benzoate + S-adenosyl-L-homocysteine + H(+) [RHEA:44452]
Member: 4-hydroxybenzoate polyprenyltransferase (EC 2.5.1.39). Genes: A0A7I4YBS2
  an all-trans-polyprenyl diphosphate + 4-hydroxybenzoate = a 4-hydroxy-3-(all-trans-polyprenyl)benzoate + diphosphate [RHEA:44504]
  all-trans-decaprenyl diphosphate + 4-hydroxybenzoate = 4-hydroxy-3-(all-trans-decaprenyl)benzoate + diphosphate [RHEA:44564]
  all-trans-nonaprenyl diphosphate + 4-hydroxybenzoate = 4-hydroxy-3-(all-trans-nonaprenyl)benzoate + diphosphate [RHEA:17709]
Member: 3-demethoxyubiquinol 3-hydroxylase (EC 1.14.99.60). Genes: A0A7I4YDM7
  a 5-methoxy-2-methyl-3-(all-trans-polyprenyl)benzene-1,4-diol + AH2 + O2 = a 3-demethylubiquinol + A + H2O [RHEA:50908]
Member: 4-hydroxy-3-methoxy-5-polyprenylbenzoate decarboxylase (EC 4.1.1.130). Genes: A0A7I4XU97
  a 4-hydroxy-3-methoxy-5-(all-trans-polyprenyl)benzoate + H(+) = a 2-methoxy-6-(all-trans-polyprenyl)phenol + CO2 [RHEA:81179]
Member: 2-methoxy-6-polyprenylphenol 4-hydroxylase (EC 1.14.15.46); 4-hydroxy-3-polyprenylbenzoate 5-hydroxylase (EC 1.14.15.45). Genes: A0A7I4YVA1
  a 2-methoxy-6-(all-trans-polyprenyl)phenol + 2 reduced [2Fe-2S]-[ferredoxin] + O2 + 2 H(+) = a 2-methoxy-6-(all-trans-polyprenyl)benzene-1,4-diol + 2 oxidized [2Fe-2S]-[ferredoxin] + H2O [RHEA:81183]
  a 4-hydroxy-3-(all-trans-polyprenyl)benzoate + 2 reduced [2Fe-2S]-[ferredoxin] + O2 + 2 H(+) = a 3,4-dihydroxy-5-(all-trans-polyprenyl)benzoate + 2 oxidized [2Fe-2S]-[ferredoxin] + H2O [RHEA:81195]
